Pathway: Ubiquinone and other terpenoid-quinone biosynthesis - Gimesia alba
KEGG pathway gaz00130
Organism: Gimesia alba (Prokaryotes > Bacteria > Planctomycetota > Gimesia)
Derived from the reference map by orthology, which does not show that the pathway is active here.
Only part of this genome's gene assignments is listed here.
Class: Metabolism > Metabolism of cofactors and vitamins

Menaquinone biosynthesis, modified futalosine pathway (module M00931, partly present):
(1) Chorismate => 3-[(1-Carboxyvinyl)oxy]benzoate. Chorismate <=> 3-[(1-Carboxyvinyl)oxy]benzoate + H2O (R10666, EC 4.2.1.151). Catalysed by chorismate dehydratase: mqnA (Pan241w_05320).
(2) 3-[(1-Carboxyvinyl)oxy]benzoate => 6-Amino-6-deoxyfutalosine. S-Adenosyl-L-methionine + 3-[(1-Carboxyvinyl)oxy]benzoate + H2O <=> 6-Amino-6-deoxyfutalosine + L-Methionine + HCO3- (R10667, EC 2.5.1.120). Catalysed by aminodeoxyfutalosine synthase: mqnE_2 (Pan241w_49920).
(3) 6-Amino-6-deoxyfutalosine => Dehypoxanthine futalosine. Reaction R10668.
(4) Dehypoxanthine futalosine => Cyclic dehypoxanthine futalosine. Dehypoxanthine futalosine + S-Adenosyl-L-methionine <=> Cyclic dehypoxanthine futalosine + 5'-Deoxyadenosine + L-Methionine (R08588, EC 1.21.98.1). Catalysed by cyclic dehypoxanthinyl futalosine synthase: mqnE_1 (Pan241w_05330).
(5) Cyclic dehypoxanthine futalosine => 1,4-Dihydroxy-6-naphthoate. Cyclic dehypoxanthine futalosine <=> 1,4-Dihydroxy-6-naphthoate + Glycerone (R08589, EC 4.1.99.29). Catalysed by 5,8-dihydroxy-2-naphthoate synthase: mqnD (Pan241w_53760).

Further reactions:
(1R,6R)-6-Hydroxy-2-succinylcyclohexa-2,4-diene-1-carboxylate => 2-Succinylbenzoate. 2-Succinylbenzoate + H2O <=> (1R,6R)-6-Hydroxy-2-succinylcyclohexa-2,4-diene-1-carboxylate (R04031, EC 4.2.1.113). Catalysed by o-succinylbenzoate synthase: menC (Pan241w_23650).
2-Methoxy-6-all-trans-polyprenyl-1,4-benzoquinol => 5-Methoxy-2-methyl-3-(all-trans-polyprenyl)benzene-1,4-diol. S-Adenosyl-L-methionine + 2-Methoxy-6-all-trans-polyprenyl-1,4-benzoquinol <=> S-Adenosyl-L-homocysteine + 5-Methoxy-2-methyl-3-(all-trans-polyprenyl)benzene-1,4-diol (R09737, EC 2.1.1.201). Catalysed by demethylmenaquinone methyltransferase / 2-methoxy-6-polyprenyl-1,4-benzoquinol methylase: ubiE_1 (Pan241w_10530).
Demethylmenaquinol => Menaquinol. Demethylmenaquinol + S-Adenosyl-L-methionine <=> Menaquinol + S-Adenosyl-L-homocysteine (R09736, EC 2.1.1.163). Catalysed by demethylmenaquinone methyltransferase / 2-methoxy-6-polyprenyl-1,4-benzoquinol methylase: ubiE_1.
2-Polyprenyl-6-methoxy-1,4-benzoquinone + S-Adenosyl-L-methionine <=> 2-Polyprenyl-3-methyl-6-methoxy-1,4-benzoquinone + S-Adenosyl-L-homocysteine (R08774). Catalysed by demethylmenaquinone methyltransferase / 2-methoxy-6-polyprenyl-1,4-benzoquinol methylase: ubiE_1.
